# Lysine biosynthesis - Dokdonella koreensis
KEGG pathway dko00300
Organism: Dokdonella koreensis (Prokaryotes > Bacteria > other Gammaproteobacteria > Dokdonella)
Derived from the reference map by orthology, which does not show that the pathway is active here.
Class: Metabolism > Amino acid metabolism

Lysine biosynthesis, succinyl-DAP pathway, aspartate => lysine (module M00016, complete in this genome)
1) L-Aspartate => 4-Phospho-L-aspartate. ATP + L-Aspartate <=> ADP + 4-Phospho-L-aspartate (R00480, EC 2.7.2.4). Catalysed by bifunctional aspartokinase / homoserine dehydrogenase 1: I596_2408, I596_825; bifunctional diaminopimelate decarboxylase / aspartate kinase: I596_818.
2) 4-Phospho-L-aspartate => L-Aspartate 4-semialdehyde. L-Aspartate 4-semialdehyde + Orthophosphate + NADP+ <=> 4-Phospho-L-aspartate + NADPH + H+ (R02291, EC 1.2.1.11). Catalysed by aspartate-semialdehyde dehydrogenase: I596_1958.
3) L-Aspartate 4-semialdehyde => (2S,4S)-4-Hydroxy-2,3,4,5-tetrahydrodipicolinate. L-Aspartate 4-semialdehyde + Pyruvate <=> (2S,4S)-4-Hydroxy-2,3,4,5-tetrahydrodipicolinate + H2O (R10147, EC 4.3.3.7). Catalysed by 4-hydroxy-tetrahydrodipicolinate synthase: I596_2702.
4) (2S,4S)-4-Hydroxy-2,3,4,5-tetrahydrodipicolinate => 2,3,4,5-Tetrahydrodipicolinate. 2,3,4,5-Tetrahydrodipicolinate + NAD+ + H2O <=> (2S,4S)-4-Hydroxy-2,3,4,5-tetrahydrodipicolinate + NADH + H+ (R04198, EC 1.17.1.8). Catalysed by 4-hydroxy-tetrahydrodipicolinate reductase: I596_1727. Alternatively: 2,3,4,5-Tetrahydrodipicolinate + NADP+ + H2O <=> (2S,4S)-4-Hydroxy-2,3,4,5-tetrahydrodipicolinate + NADPH + H+ (R04199, EC 1.17.1.8). Catalysed by 4-hydroxy-tetrahydrodipicolinate reductase: I596_1727.
5) 2,3,4,5-Tetrahydrodipicolinate => N-Succinyl-2-L-amino-6-oxoheptanedioate. Succinyl-CoA + 2,3,4,5-Tetrahydrodipicolinate + H2O <=> CoA + N-Succinyl-2-L-amino-6-oxoheptanedioate (R04365, EC 2.3.1.117). Catalysed by 2,3,4,5-tetrahydropyridine-2,6-dicarboxylate N-succinyltransferase: I596_1949.
6) N-Succinyl-2-L-amino-6-oxoheptanedioate <=> N-Succinyl-LL-2,6-diaminoheptanedioate. N-Succinyl-LL-2,6-diaminoheptanedioate + 2-Oxoglutarate <=> N-Succinyl-2-L-amino-6-oxoheptanedioate + L-Glutamate (R04475, EC 2.6.1.17). Catalysed by acetylornithine/N-succinyldiaminopimelate aminotransferase: I596_849.
7) N-Succinyl-LL-2,6-diaminoheptanedioate => LL-2,6-Diaminoheptanedioate. N-Succinyl-LL-2,6-diaminoheptanedioate + H2O <=> Succinate + LL-2,6-Diaminoheptanedioate (R02734, EC 3.5.1.18). Catalysed by succinyl-diaminopimelate desuccinylase: I596_1951.
8) LL-2,6-Diaminoheptanedioate <=> meso-2,6-Diaminoheptanedioate (R02735, EC 5.1.1.7). Catalysed by diaminopimelate epimerase: I596_689.
9) meso-2,6-Diaminoheptanedioate => L-Lysine. meso-2,6-Diaminoheptanedioate <=> L-Lysine + CO2 (R00451, EC 4.1.1.20). Catalysed by bifunctional diaminopimelate decarboxylase / aspartate kinase: I596_818.

Further reactions
  meso-2,6-Diaminoheptanedioate => UDP-N-acetylmuramoyl-L-alanyl-gamma-D-glutamyl-meso-2,6-diaminopimelate. ATP + UDP-N-acetylmuramoyl-L-alanyl-D-glutamate + meso-2,6-Diaminoheptanedioate <=> ADP + Orthophosphate + UDP-N-acetylmuramoyl-L-alanyl-gamma-D-glutamyl-meso-2,6-diaminopimelate (R02788, EC 6.3.2.13). Catalysed by UDP-N-acetylmuramoyl-L-alanyl-D-glutamate--2,6-diaminopimelate ligase: I596_549.
  UDP-N-acetylmuramoyl-L-alanyl-gamma-D-glutamyl-meso-2,6-diaminopimelate => UDP-N-acetylmuramoyl-L-alanyl-D-glutamyl-6-carboxy-L-lysyl-D-alanyl-D-alanine. ATP + UDP-N-acetylmuramoyl-L-alanyl-gamma-D-glutamyl-meso-2,6-diaminopimelate + D-Alanyl-D-alanine <=> ADP + Orthophosphate + UDP-N-acetylmuramoyl-L-alanyl-D-glutamyl-6-carboxy-L-lysyl-D-alanyl-D-alanine (R04617, EC 6.3.2.10). Catalysed by UDP-N-acetylmuramoyl-tripeptide--D-alanyl-D-alanine ligase: I596_550.
  L-Homoserine <=> L-Aspartate 4-semialdehyde. L-Homoserine + NAD+ <=> L-Aspartate 4-semialdehyde + NADH + H+ (R01773, EC 1.1.1.3). Catalysed by bifunctional aspartokinase / homoserine dehydrogenase 1: I596_2408, I596_825.
  L-Homoserine <=> L-Aspartate 4-semialdehyde. L-Homoserine + NADP+ <=> L-Aspartate 4-semialdehyde + NADPH + H+ (R01775, EC 1.1.1.3). Catalysed by bifunctional aspartokinase / homoserine dehydrogenase 1: I596_2408, I596_825.

Modules complete in this genome
  Lysine biosynthesis, succinyl-DAP pathway, aspartate => lysine (M00016)
